# Purine metabolism - Pseudomonas tructae
KEGG pathway ptk00230
Organism: Pseudomonas tructae (Prokaryotes > Bacteria > other Gammaproteobacteria > Pseudomonas)
Derived from the reference map by orthology, which does not show that the pathway is active here.
Class: Metabolism > Nucleotide metabolism

De novo purine biosynthesis, PRPP + glutamine => IMP (module M00048, complete in this genome):
Step 1: 5-Phospho-alpha-D-ribose 1-diphosphate + L-Glutamine => 5-Phosphoribosylamine. 5-Phosphoribosylamine + Diphosphate + L-Glutamate <=> L-Glutamine + 5-Phospho-alpha-D-ribose 1-diphosphate + H2O (R01072, EC 2.4.2.14). Catalysed by amidophosphoribosyltransferase: EXN22_19570.
Step 2: 5-Phosphoribosylamine => 5'-Phosphoribosylglycinamide. ATP + 5-Phosphoribosylamine + Glycine <=> ADP + Orthophosphate + 5'-Phosphoribosylglycinamide (R04144, EC 6.3.4.13). Catalysed by phosphoribosylamine---glycine ligase: purD (EXN22_04440).
Step 3: 5'-Phosphoribosylglycinamide => 5'-Phosphoribosyl-N-formylglycinamide. 10-Formyltetrahydrofolate + 5'-Phosphoribosylglycinamide <=> Tetrahydrofolate + 5'-Phosphoribosyl-N-formylglycinamide (R04325, EC 2.1.2.2). Catalysed by phosphoribosylglycinamide formyltransferase 1: EXN22_20935. Alternatively: Formate + ATP + 5'-Phosphoribosylglycinamide <=> ADP + Orthophosphate + 5'-Phosphoribosyl-N-formylglycinamide (R06974, EC 6.3.1.21). Catalysed by phosphoribosylglycinamide formyltransferase 2: EXN22_07005.
Step 4: 5'-Phosphoribosyl-N-formylglycinamide => 2-(Formamido)-N1-(5'-phosphoribosyl)acetamidine. ATP + 5'-Phosphoribosyl-N-formylglycinamide + L-Glutamine + H2O <=> ADP + Orthophosphate + 2-(Formamido)-N1-(5'-phosphoribosyl)acetamidine + L-Glutamate (R04463, EC 6.3.5.3). Catalysed by phosphoribosylformylglycinamidine synthase: EXN22_06855.
Step 5: 2-(Formamido)-N1-(5'-phosphoribosyl)acetamidine => Aminoimidazole ribotide. ATP + 2-(Formamido)-N1-(5'-phosphoribosyl)acetamidine <=> ADP + Orthophosphate + Aminoimidazole ribotide (R04208, EC 6.3.3.1). Catalysed by phosphoribosylformylglycinamidine cyclo-ligase: EXN22_20930.
Step 6: Aminoimidazole ribotide => 5-Carboxyamino-1-(5-phospho-D-ribosyl)imidazole. ATP + Aminoimidazole ribotide + HCO3- <=> ADP + Orthophosphate + 5-Carboxyamino-1-(5-phospho-D-ribosyl)imidazole (R07404, EC 6.3.4.18). Catalysed by 5-(carboxyamino)imidazole ribonucleotide synthase: EXN22_01165.
Step 7: 5-Carboxyamino-1-(5-phospho-D-ribosyl)imidazole <=> 1-(5-Phospho-D-ribosyl)-5-amino-4-imidazolecarboxylate (R07405, EC 5.4.99.18). Catalysed by 5-(carboxyamino)imidazole ribonucleotide mutase: purE (EXN22_01170).
Step 8: 1-(5-Phospho-D-ribosyl)-5-amino-4-imidazolecarboxylate <=> 1-(5'-Phosphoribosyl)-5-amino-4-(N-succinocarboxamide)-imidazole. ATP + 1-(5-Phospho-D-ribosyl)-5-amino-4-imidazolecarboxylate + L-Aspartate <=> ADP + Orthophosphate + 1-(5'-Phosphoribosyl)-5-amino-4-(N-succinocarboxamide)-imidazole (R04591, EC 6.3.2.6). Catalysed by phosphoribosylaminoimidazole-succinocarboxamide synthase: EXN22_08060.
Step 9: 1-(5'-Phosphoribosyl)-5-amino-4-(N-succinocarboxamide)-imidazole <=> 1-(5'-Phosphoribosyl)-5-amino-4-imidazolecarboxamide. 1-(5'-Phosphoribosyl)-5-amino-4-(N-succinocarboxamide)-imidazole <=> Fumarate + 1-(5'-Phosphoribosyl)-5-amino-4-imidazolecarboxamide (R04559, EC 4.3.2.2). Catalysed by adenylosuccinate lyase: EXN22_11045.
Step 10: 1-(5'-Phosphoribosyl)-5-amino-4-imidazolecarboxamide => 1-(5'-Phosphoribosyl)-5-formamido-4-imidazolecarboxamide. 10-Formyltetrahydrofolate + 1-(5'-Phosphoribosyl)-5-amino-4-imidazolecarboxamide <=> Tetrahydrofolate + 1-(5'-Phosphoribosyl)-5-formamido-4-imidazolecarboxamide (R04560, EC 2.1.2.3). Catalysed by phosphoribosylaminoimidazolecarboxamide formyltransferase / IMP cyclohydrolase: purH (EXN22_04445).
Step 11: 1-(5'-Phosphoribosyl)-5-formamido-4-imidazolecarboxamide <=> IMP. IMP + H2O <=> 1-(5'-Phosphoribosyl)-5-formamido-4-imidazolecarboxamide (R01127, EC 3.5.4.10). Catalysed by phosphoribosylaminoimidazolecarboxamide formyltransferase / IMP cyclohydrolase: purH.

Adenine ribonucleotide degradation, AMP => Urate (module M00958, complete in this genome):
Step 1: AMP => IMP. Reaction R00181. No gene is listed for this step.
Step 2: IMP => Inosine. IMP + H2O <=> Inosine + Orthophosphate (R01126, EC 3.1.3.5, 3.1.3.-). Catalysed by 5'-nucleotidase: EXN22_18470; 5'/3'-nucleotidase: surE (EXN22_07555); GMP/IMP 5'-nucleotidase: EXN22_00050.
Step 3: From the substrate of step 1: AMP => Adenosine. AMP + H2O <=> Adenosine + Orthophosphate (R00183, EC 3.1.3.5). Catalysed by 5'-nucleotidase: EXN22_18470; 5'/3'-nucleotidase: surE.
Step 4: Adenosine => Inosine. Adenosine + H2O <=> Inosine + Ammonia (R01560, EC 3.5.4.4). Catalysed by purine-nucleoside/S-methyl-5'-thioadenosine phosphorylase / adenosine deaminase: pgeF (EXN22_23500).
Step 5: Inosine <=> Hypoxanthine. Inosine + Orthophosphate <=> Hypoxanthine + alpha-D-Ribose 1-phosphate (R01863, EC 2.4.2.1). Catalysed by purine-nucleoside/S-methyl-5'-thioadenosine phosphorylase / adenosine deaminase: pgeF; purine/pyrimidine-nucleoside phosphorylase: EXN22_09790.
Step 6: Hypoxanthine => Xanthine. Hypoxanthine + NAD+ + H2O <=> Xanthine + NADH + H+ (R01768, EC 1.17.1.4). Catalysed by xanthine dehydrogenase small subunit: xdhA (EXN22_09630); xanthine dehydrogenase large subunit: xdhB (EXN22_09625).
Step 7: Xanthine => Urate. Xanthine + NAD+ + H2O <=> Urate + NADH + H+ (R02103, EC 1.17.1.4). Catalysed by xanthine dehydrogenase small subunit: xdhA; xanthine dehydrogenase large subunit: xdhB.

Guanine ribonucleotide biosynthesis, IMP => GDP,GTP (module M00050, complete in this genome):
Step 1: IMP => Xanthosine 5'-phosphate. IMP + NAD+ + H2O <=> Xanthosine 5'-phosphate + NADH + H+ (R01130, EC 1.1.1.205). Catalysed by IMP dehydrogenase: guaB (EXN22_06820).
Step 2: Xanthosine 5'-phosphate => GMP. ATP + Xanthosine 5'-phosphate + Ammonia <=> AMP + Diphosphate + GMP (R01230, EC 6.3.5.2). Catalysed by GMP synthase (glutamine-hydrolysing): guaA (EXN22_06825). Alternatively: ATP + Xanthosine 5'-phosphate + L-Glutamine + H2O <=> AMP + Diphosphate + GMP + L-Glutamate (R01231, EC 6.3.5.2). Catalysed by GMP synthase (glutamine-hydrolysing): guaA.
Step 3: GMP <=> GDP. ATP + GMP <=> ADP + GDP (R00332, EC 2.7.4.8). Catalysed by guanylate kinase: EXN22_00930.
Step 4: GDP <=> GTP. ATP + GDP <=> ADP + GTP (R00330, EC 2.7.4.6). Catalysed by nucleoside-diphosphate kinase: EXN22_06080.

Adenine ribonucleotide biosynthesis, IMP => ADP,ATP (module M00049, complete in this genome):
Step 1: IMP => N6-(1,2-Dicarboxyethyl)-AMP. GTP + IMP + L-Aspartate <=> GDP + Orthophosphate + N6-(1,2-Dicarboxyethyl)-AMP (R01135, EC 6.3.4.4). Catalysed by adenylosuccinate synthase: EXN22_04025.
Step 2: N6-(1,2-Dicarboxyethyl)-AMP => AMP. N6-(1,2-Dicarboxyethyl)-AMP <=> Fumarate + AMP (R01083, EC 4.3.2.2). Catalysed by adenylosuccinate lyase: EXN22_11045.
Step 3: AMP <=> ADP. ATP + AMP <=> 2 ADP (R00127, EC 2.7.4.3). Catalysed by adenylate kinase: EXN22_07260.
Step 4: ADP <=> ATP. ATP + NDP <=> ADP + Nucleoside triphosphate (R00331, EC 2.7.4.6). Catalysed by nucleoside-diphosphate kinase: EXN22_06080.

Deoxyribonucleotide biosynthesis, ADP/GDP/CDP/UDP => dATP/dGTP/dCTP/dUTP (module M00053, complete in this genome):
Step 1: ADP => dADP. dADP + Thioredoxin disulfide + H2O <=> Thioredoxin + ADP (R02017, EC 1.17.4.1). Catalysed by ribonucleoside-diphosphate reductase alpha chain: EXN22_21095; ribonucleoside-diphosphate reductase beta chain: EXN22_21100.
Step 2: dADP <=> dATP. ATP + dADP <=> ADP + dATP (R01137, EC 2.7.4.6). Catalysed by nucleoside-diphosphate kinase: EXN22_06080.
Step 3: New starting compound: GDP => dGDP. dGDP + Thioredoxin disulfide + H2O <=> GDP + Thioredoxin (R02019, EC 1.17.4.1). Catalysed by ribonucleoside-diphosphate reductase alpha chain: EXN22_21095; ribonucleoside-diphosphate reductase beta chain: EXN22_21100.
Step 4: dGDP <=> dGTP. ATP + dGDP <=> ADP + dGTP (R01857, EC 2.7.4.6). Catalysed by nucleoside-diphosphate kinase: EXN22_06080.
Step 5: New starting compound: CDP => dCDP. dCDP + Thioredoxin disulfide + H2O <=> Thioredoxin + CDP (R02024, EC 1.17.4.1). Catalysed by ribonucleoside-diphosphate reductase alpha chain: EXN22_21095; ribonucleoside-diphosphate reductase beta chain: EXN22_21100.
Step 6: dCDP => dCTP. ATP + dCDP <=> ADP + dCTP (R02326, EC 2.7.4.6). Catalysed by nucleoside-diphosphate kinase: EXN22_06080.
Step 7: New starting compound: UDP => dUDP. dUDP + Thioredoxin disulfide + H2O <=> Thioredoxin + UDP (R02018, EC 1.17.4.1). Catalysed by ribonucleoside-diphosphate reductase alpha chain: EXN22_21095; ribonucleoside-diphosphate reductase beta chain: EXN22_21100.
Step 8: dUDP => dUTP. ATP + dUDP <=> ADP + dUTP (R02331, EC 2.7.4.6). Catalysed by nucleoside-diphosphate kinase: EXN22_06080.

Guanine ribonucleotide degradation, GMP => Urate (module M00959, complete in this genome):
Step 1: GMP => Guanosine. GMP + H2O <=> Guanosine + Orthophosphate (R01227, EC 3.1.3.5, 3.1.3.-). Catalysed by 5'-nucleotidase: EXN22_18470; 5'/3'-nucleotidase: surE; GMP/IMP 5'-nucleotidase: EXN22_00050.
Step 2: Guanosine <=> Guanine. Guanosine + Orthophosphate <=> Guanine + alpha-D-Ribose 1-phosphate (R02147, EC 2.4.2.1). Catalysed by purine-nucleoside/S-methyl-5'-thioadenosine phosphorylase / adenosine deaminase: pgeF; purine/pyrimidine-nucleoside phosphorylase: EXN22_09790.
Step 3: Guanine => Xanthine. Guanine + H2O <=> Xanthine + Ammonia (R01676, EC 3.5.4.3). Catalysed by guanine deaminase: guaD (EXN22_09615).
Step 4: Xanthine => Urate. Reaction R02103 (xdhA, xdhB), as in step 7 of module M00958.

Purine degradation, xanthine => urea (module M00546, partly present):
Step 1: Xanthine => Urate. Reaction R02103 (xdhA, xdhB), as in step 7 of module M00958.
Step 2: Urate => 5-Hydroxyisourate. Reaction R02106 or R09514. No gene is listed for this step.
Step 3: 5-Hydroxyisourate => 5-Hydroxy-2-oxo-4-ureido-2,5-dihydro-1H-imidazole-5-carboxylate. 5-Hydroxyisourate + H2O <=> 5-Hydroxy-2-oxo-4-ureido-2,5-dihydro-1H-imidazole-5-carboxylate (R06601, EC 3.5.2.17). Catalysed by 5-hydroxyisourate hydrolase: uraH (EXN22_09595).
Step 4: 5-Hydroxy-2-oxo-4-ureido-2,5-dihydro-1H-imidazole-5-carboxylate => (S)-Allantoin. 5-Hydroxy-2-oxo-4-ureido-2,5-dihydro-1H-imidazole-5-carboxylate <=> (S)-Allantoin + CO2 (R06604, EC 4.1.1.97). Catalysed by 2-oxo-4-hydroxy-4-carboxy-5-ureidoimidazoline decarboxylase: uraD (EXN22_09585).
Step 5: (S)-Allantoin <=> Allantoate. (S)-Allantoin + H2O <=> Allantoate (R02425, EC 3.5.2.5). Catalysed by allantoinase: puuE (EXN22_09590).
Step 6: Allantoate <=> Urea. Reaction R02422. No gene is listed for this step.

Further reactions:
- D-Ribose 5-phosphate => 5-Phospho-alpha-D-ribose 1-diphosphate. ATP + D-Ribose 5-phosphate <=> AMP + 5-Phospho-alpha-D-ribose 1-diphosphate (R01049, EC 2.7.6.1). Catalysed by ribose-phosphate pyrophosphokinase: EXN22_05345.
- 1-(5'-Phosphoribosyl)-5-amino-4-imidazolecarboxamide <=> 5-Amino-4-imidazolecarboxyamide. 1-(5'-Phosphoribosyl)-5-amino-4-imidazolecarboxamide + Diphosphate <=> 5-Amino-4-imidazolecarboxyamide + 5-Phospho-alpha-D-ribose 1-diphosphate (R04378, EC 2.4.2.7). Catalysed by adenine phosphoribosyltransferase: EXN22_09705.
- AMP => Adenine. AMP + H2O <=> Adenine + D-Ribose 5-phosphate (R00182, EC 3.2.2.4). Catalysed by AMP nucleosidase: amn (EXN22_24140); pyrimidine/purine-5'-nucleotide nucleosidase: EXN22_16750.
- Adenine => Hypoxanthine. Adenine + H2O <=> Hypoxanthine + Ammonia (R01244, EC 3.5.4.2). Catalysed by adenine deaminase: EXN22_04715.
- Hypoxanthine => IMP. IMP + Diphosphate <=> Hypoxanthine + 5-Phospho-alpha-D-ribose 1-diphosphate (R01132, EC 2.4.2.8). Catalysed by hypoxanthine phosphoribosyltransferase: EXN22_05445.
- dAMP <=> dADP. ATP + dAMP <=> ADP + dADP (R01547, EC 2.7.4.3). Catalysed by adenylate kinase: EXN22_07260.
- dAMP <=> Deoxyadenosine. dAMP + H2O <=> Deoxyadenosine + Orthophosphate (R02088, EC 3.1.3.5). Catalysed by 5'-nucleotidase: EXN22_18470; 5'/3'-nucleotidase: surE.
- AMP <=> Adenine. AMP + Diphosphate <=> Adenine + 5-Phospho-alpha-D-ribose 1-diphosphate (R00190, EC 2.4.2.7). Catalysed by adenine phosphoribosyltransferase: EXN22_09705.
- Adenosine <=> Adenine. Adenosine + Orthophosphate <=> Adenine + alpha-D-Ribose 1-phosphate (R01561, EC 2.4.2.1). Catalysed by purine-nucleoside/S-methyl-5'-thioadenosine phosphorylase / adenosine deaminase: pgeF; purine/pyrimidine-nucleoside phosphorylase: EXN22_09790.
- Xanthine => Xanthosine 5'-phosphate. Xanthosine 5'-phosphate + Diphosphate <=> Xanthine + 5-Phospho-alpha-D-ribose 1-diphosphate (R02142, EC 2.4.2.22, 2.4.2.8). Catalysed by hypoxanthine phosphoribosyltransferase: EXN22_05445; xanthine phosphoribosyltransferase: EXN22_00780.
- Xanthosine 5'-phosphate => Xanthosine. Xanthosine 5'-phosphate + H2O <=> Xanthosine + Orthophosphate (R02719, EC 3.1.3.5). Catalysed by 5'-nucleotidase: EXN22_18470; 5'/3'-nucleotidase: surE.
- Xanthosine <=> Xanthine. Xanthosine + Orthophosphate <=> Xanthine + alpha-D-Ribose 1-phosphate (R02297, EC 2.4.2.1). Catalysed by purine/pyrimidine-nucleoside phosphorylase: EXN22_09790.
- (S)-Allantoin <=> (R)(-)-Allantoin (R03925, EC 5.1.99.3). Catalysed by allantoin racemase: EXN22_11535.
- (S)-Ureidoglycine => (S)-Ureidoglycolate. (S)-Ureidoglycine + H2O <=> (S)-Ureidoglycolate + Ammonia (R05554, EC 3.5.3.26). Catalysed by (S)-ureidoglycine aminohydrolase: EXN22_11515.
- (S)-Ureidoglycolate <=> Urea + Glyoxylate. (S)-Ureidoglycolate <=> Glyoxylate + Urea (R00776, EC 4.3.2.3). Catalysed by ureidoglycolate lyase: EXN22_09580.
- Carbamoyl phosphate => HCO3- + Ammonia. ATP + Ammonia + HCO3- <=> ADP + Carbamoyl phosphate + H2O (R00150, EC 2.7.2.2). Catalysed by carbamate kinase: arcC (EXN22_06635).
- P1,P4-Bis(5'-adenosyl)tetraphosphate => ADP. P1,P4-Bis(5'-adenosyl)tetraphosphate + H2O <=> 2 ADP (R00125, EC 3.6.1.41). Catalysed by bis(5'-nucleosyl)-tetraphosphatase (symmetrical): EXN22_25185.
- ATP => AMP. ATP + H2O <=> AMP + Diphosphate (R00087, EC 3.6.1.9). Catalysed by nucleoside triphosphate diphosphatase: EXN22_20955.
- ATP => 3',5'-Cyclic AMP. ATP <=> 3',5'-Cyclic AMP + Diphosphate (R00089, EC 4.6.1.1). Catalysed by adenylate cyclase, class 1: EXN22_00650.
- 3',5'-Cyclic AMP => AMP. 3',5'-Cyclic AMP + H2O <=> AMP (R00191, EC 3.1.4.53). Catalysed by 3',5'-cyclic-AMP phosphodiesterase: cpdA (EXN22_03880).
- ATP => dATP. ATP + Formate <=> dATP + CO2 + H2O (R11634, EC 1.1.98.6). Catalysed by ribonucleoside-triphosphate reductase (formate): EXN22_12685.
- Guanine => GMP. GMP + Diphosphate <=> Guanine + 5-Phospho-alpha-D-ribose 1-diphosphate (R01229, EC 2.4.2.22, 2.4.2.8). Catalysed by hypoxanthine phosphoribosyltransferase: EXN22_05445; xanthine phosphoribosyltransferase: EXN22_00780.
- dGTP => dGMP. dGTP + H2O <=> dGMP + Diphosphate (R01855, EC 3.6.1.-). Catalysed by XTP/dITP diphosphohydrolase: rdgB (EXN22_02860).
- dGMP <=> Deoxyguanosine. dGMP + H2O <=> Deoxyguanosine + Orthophosphate (R01968, EC 3.1.3.5). Catalysed by 5'-nucleotidase: EXN22_18470; 5'/3'-nucleotidase: surE.
- dGMP <=> dGDP. ATP + dGMP <=> ADP + dGDP (R02090, EC 2.7.4.8). Catalysed by guanylate kinase: EXN22_00930.
- N6-Succino-2-amino-2'-deoxyadenylate => dZMP. N6-Succino-2-amino-2'-deoxyadenylate <=> dZMP + Fumarate (R12851, EC 4.3.2.2). Catalysed by adenylosuccinate lyase: EXN22_11045.
- dZMP => dZDP. dZMP + ATP <=> dZDP + ADP (R12852, EC 2.7.4.8). Catalysed by guanylate kinase: EXN22_00930.
- dZDP => dZTP. dZDP + ATP <=> dZTP + ADP (R12853, EC 2.7.4.6). Catalysed by nucleoside-diphosphate kinase: EXN22_06080.
- dGTP => Deoxyguanosine. dGTP + H2O <=> Deoxyguanosine + Triphosphate (R01856, EC 3.1.5.1). Catalysed by dGTPase: EXN22_19110.
- GTP => GMP. GTP + H2O <=> GMP + Diphosphate (R00426, EC 3.6.1.9). Catalysed by nucleoside triphosphate diphosphatase: EXN22_20955.
- GTP => Guanosine 3'-diphosphate 5'-triphosphate. ATP + GTP <=> AMP + Guanosine 3'-diphosphate 5'-triphosphate (R00429, EC 2.7.6.5). Catalysed by GTP pyrophosphokinase: relA (EXN22_20960); GTP diphosphokinase / guanosine-3',5'-bis(diphosphate) 3'-diphosphatase: spoT (EXN22_00965).
- Guanosine 3'-diphosphate 5'-triphosphate <=> Guanosine 3',5'-bis(diphosphate). Guanosine 3'-diphosphate 5'-triphosphate + H2O <=> Guanosine 3',5'-bis(diphosphate) + Orthophosphate (R03409, EC 3.6.1.11, 3.6.1.40). Catalysed by exopolyphosphatase / guanosine-5'-triphosphate,3'-diphosphate pyrophosphatase: ppx (EXN22_00495).
- Guanosine 3',5'-bis(diphosphate) <=> GDP. Guanosine 3',5'-bis(diphosphate) + H2O <=> GDP + Diphosphate (R00336, EC 3.1.7.2). Catalysed by GTP diphosphokinase / guanosine-3',5'-bis(diphosphate) 3'-diphosphatase: spoT.
- GTP => 3',5'-Cyclic GMP. GTP <=> 3',5'-Cyclic GMP + Diphosphate (R00434, EC 4.6.1.1). Catalysed by adenylate cyclase, class 1: EXN22_00650.
- GTP => dGTP. GTP + Formate <=> dGTP + CO2 + H2O (R11633, EC 1.1.98.6). Catalysed by ribonucleoside-triphosphate reductase (formate): EXN22_12685.
- IDP <=> ITP. ATP + IDP <=> ADP + ITP (R00722, EC 2.7.4.6). Catalysed by nucleoside-diphosphate kinase: EXN22_06080.
- ITP => IMP. ITP + H2O <=> IMP + Diphosphate (R00720, EC 3.6.1.66). Catalysed by XTP/dITP diphosphohydrolase: rdgB; nucleoside triphosphate diphosphatase: EXN22_20955.
- ADP-ribose => D-Ribose 5-phosphate. ADP-ribose + H2O <=> AMP + D-Ribose 5-phosphate (R01054, EC 3.6.1.13, 3.6.1.-). Catalysed by ADP-ribose diphosphatase: EXN22_03870; ADP compounds hydrolase: nudE (EXN22_00045).
- alpha-D-Ribose 1-phosphate <=> D-Ribose 5-phosphate (R01057, EC 5.4.2.2). Catalysed by phosphoglucomutase: EXN22_13265; phosphomannomutase / phosphoglucomutase: EXN22_00895.
- XTP => Xanthosine 5'-phosphate. XTP + H2O <=> Xanthosine 5'-phosphate + Diphosphate (R02720, EC 3.6.1.66). Catalysed by XTP/dITP diphosphohydrolase: rdgB.
- dIDP <=> dITP. ATP + dIDP <=> ADP + dITP (R03530, EC 2.7.4.6). Catalysed by nucleoside-diphosphate kinase: EXN22_06080.
- dITP => 2'-Deoxyinosine 5'-phosphate. dITP + H2O <=> 2'-Deoxyinosine 5'-phosphate + Diphosphate (R03531, EC 3.6.1.66). Catalysed by XTP/dITP diphosphohydrolase: rdgB.
- 3'-AMP => Adenosine. 3'-AMP + H2O <=> Adenosine + Orthophosphate (R01562, EC 3.1.3.6). Catalysed by 5'/3'-nucleotidase: surE.
- Guanosine 3'-phosphate => Guanosine. Guanosine 3'-phosphate + H2O <=> Guanosine + Orthophosphate (R02148, EC 3.1.3.6). Catalysed by 5'/3'-nucleotidase: surE.
- Sulfate => Adenylyl sulfate. ATP + Sulfate <=> Diphosphate + Adenylyl sulfate (R00529, EC 2.7.7.4). Catalysed by bifunctional enzyme CysN/CysC: cysN (EXN22_22825); sulfate adenylyltransferase subunit 2: cysD (EXN22_22830).
- Adenylyl sulfate => 3'-Phosphoadenylyl sulfate. ATP + Adenylyl sulfate <=> ADP + 3'-Phosphoadenylyl sulfate (R00509, EC 2.7.1.25). Catalysed by bifunctional enzyme CysN/CysC: cysN.

Modules complete in this genome:
- De novo purine biosynthesis, PRPP + glutamine => IMP (M00048)
- Adenine ribonucleotide biosynthesis, IMP => ADP,ATP (M00049)
- Guanine ribonucleotide biosynthesis, IMP => GDP,GTP (M00050)
- Deoxyribonucleotide biosynthesis, ADP/GDP/CDP/UDP => dATP/dGTP/dCTP/dUTP (M00053)
- PRPP biosynthesis, ribose-5P => PRPP (M00005)
- Guanine ribonucleotide degradation, GMP => Urate (M00959)
- Adenine ribonucleotide degradation, AMP => Urate (M00958)
